Disease: Mouth Abnormalities
Species: Mus musculus
Database: Rat Genome Database disease ontology annotations
Description: Congenital absence of or defects in structures of the mouth.
Identifier: DOID:9001018
Synonyms: Mouth Abnormality
Parent terms: is a mouth disease; is a Stomatognathic System Abnormalities
Child terms with annotated genes: orofacial cleft (283); temtamy preaxial brachydactyly syndrome (1); gingival fibromatosis (11); cleft palate-lateral synechia syndrome (1); cleft palate (212); Taurodontism, Microdontia, and Dens Invaginatus (1); Macrostomia (2); Microstomia (1); Velopharyngeal Insufficiency (15); cleft lip (83)
Further genes annotated only to more specific terms: 304
Evidence codes: ISO sequence orthology

Genes annotated directly (2):
- Pcsk5 (proprotein convertase subtilisin/kexin type 5): ISO from CTD PMID:18519639
- Gstm1 (glutathione S-transferase, mu 1): susceptibility, ISO PMID:16521944

Shown not to apply (1):
- Gstt1 (glutathione S-transferase, theta 1)
